Glycine and Serine Metabolism in Shewanella japonica KCTC 22435
Subsystem of EMBL GEMs Shewanella japonica KCTC 22435, a genome-scale metabolic model of Shewanella japonica KCTC 22435. It holds 10 reactions and 14 genes.
The model file names no subsystems; reactions are grouped by the subsystem or pathway that their identifiers have in BiGG, VMH, KEGG or MetaCyc, so a group may be only a fragment of its pathway.

- Nicotinamide adenine dinucleotide phosphate + D-Serine <-> 2-Aminomalonate semialdehyde + H+ + Nicotinamide adenine dinucleotide phosphate - reduced in the cytosol. D-serine dehydrogenase, encoded by WP_055024803.1 or WP_080915185.1.
- Nicotinamide adenine dinucleotide phosphate + L-Serine <-> 2-Aminomalonate semialdehyde + H+ + Nicotinamide adenine dinucleotide phosphate - reduced in the cytosol. L-serine dehydrogenase (EC 1.1.1.276), encoded by WP_055022732.1 or WP_055024803.1 or WP_080915185.1.
- ATP + (R)-Glycerate -> D-Glycerate 2-phosphate + ADP + H+ in the cytosol. Glycerate kinase (EC 2.7.1.31), encoded by WP_080915406.1.
- 3-Phospho-D-glycerate + Nicotinamide adenine dinucleotide -> 3-Phosphohydroxypyruvate + H+ + Nicotinamide adenine dinucleotide - reduced in the cytosol. Phosphoglycerate dehydrogenase (EC 1.1.1.95), encoded by WP_065109814.1.
- 3-Phosphohydroxypyruvate + L-Glutamate -> 2-Oxoglutarate + O-Phospho-L-serine in the cytosol. Phosphoserine transaminase (EC 2.6.1.52), encoded by WP_080915762.1.
- H2O + O-Phospho-L-serine -> Phosphate + L-Serine in the cytosol. Phosphoserine phosphatase (L-serine) (EC 3.1.3.3), encoded by WP_080916393.1 or WP_080917173.1.
- L-Serine + 5,6,7,8-Tetrahydrofolate <-> Glycine + H2O + 5,10-Methylenetetrahydrofolate in the cytosol. Glycine hydroxymethyltransferase, reversible (EC 2.1.2.1), encoded by WP_055023752.1.
- Acetyl-CoA + Glycine <-> L-2-Amino-3-oxobutanoate + Coenzyme A in the cytosol. Glycine C-acetyltransferase (EC 2.3.1.37), encoded by WP_080914521.1.
- L-Serine -> Ammonium + Pyruvate in the cytosol. L-serine deaminase (EC 4.3.1.19), encoded by WP_055026287.1 or WP_080916605.1 or WP_080917004.1.
- Nicotinamide adenine dinucleotide + L-Threonine -> L-2-Amino-3-oxobutanoate + H+ + Nicotinamide adenine dinucleotide - reduced in the cytosol. L-threonine dehydrogenase (EC 1.1.1.103), encoded by WP_080914520.1.